Isoflavonoid biosynthesis - Cucumis sativus (cucumber)
KEGG pathway csv00943
Organism: Cucumis sativus (cucumber) (Eukaryotes > Plants > Eudicots > Cucumber family)
Genes are placed on KEGG's reference pathway by orthology. The organism may not use every step.
Class: Metabolism > Biosynthesis of other secondary metabolites

Isoflavonoids are biologically active compounds, such as phytoestrogens, produced by pea family plants. While flavonoids (in the narrow sense) have the 2-phenylchromen-4-one backbone, isoflavonoids have the 3-phenylchromen-4-one backbone with no hydroxyl group substitution at position 2. Isoflavonoids are derived from the flavonoid biosynthesis pathway via liquiritigenin or naringenin.

[Reactions]
Formononetin => 2'-Hydroxyformononetin. Formononetin + [Reduced NADPH---hemoprotein reductase] + Oxygen <=> 2'-Hydroxyformononetin + [Oxidized NADPH---hemoprotein reductase] + H2O (R06560, EC 1.14.14.89, 1.14.14.90). Catalysed by isoflavone/4'-methoxyisoflavone 2'-hydroxylase: 101210967, 101211829, 101215449.
Daidzein => 2'-Hydroxydaidzein. Daidzein + [Reduced NADPH---hemoprotein reductase] + Oxygen <=> 2'-Hydroxydaidzein + [Oxidized NADPH---hemoprotein reductase] + H2O (R06606, EC 1.14.14.90). Catalysed by isoflavone/4'-methoxyisoflavone 2'-hydroxylase: 101210967, 101211829, 101215449.
Pseudobaptigenin => 2',7-Dihydroxy-4',5'-methylenedioxyisoflavone. Pseudobaptigenin + [Reduced NADPH---hemoprotein reductase] + Oxygen <=> 2',7-Dihydroxy-4',5'-methylenedioxyisoflavone + [Oxidized NADPH---hemoprotein reductase] + H2O (R07746, EC 1.14.14.90). Catalysed by isoflavone/4'-methoxyisoflavone 2'-hydroxylase: 101210967, 101211829, 101215449.
Biochanin A => 2'-Hydroxybiochanin A. Biochanin A + [Reduced NADPH---hemoprotein reductase] + Oxygen <=> 2'-Hydroxybiochanin A + [Oxidized NADPH---hemoprotein reductase] + H2O (R06561, EC 1.14.14.90). Catalysed by isoflavone/4'-methoxyisoflavone 2'-hydroxylase: 101210967, 101211829, 101215449.
Genistein => 2'-Hydroxygenistein. Genistein + [Reduced NADPH---hemoprotein reductase] + Oxygen <=> 2'-Hydroxygenistein + [Oxidized NADPH---hemoprotein reductase] + H2O (R06607, EC 1.14.14.90). Catalysed by isoflavone/4'-methoxyisoflavone 2'-hydroxylase: 101210967, 101211829, 101215449.

[Compounds on the reference map, across all species]
Naringenin; (-)-Vestitone; Biochanin A; Formononetin; 3,6,9-Trihydroxypterocarpan; Apigenin; Calycosin; (-)-Glyceollin I; 2'-Hydroxydaidzein; Dihydrobiochanin A; 2'-Hydroxyformononetin; 2'-Hydroxydihydrodaidzein; 3,9-Dihydroxypterocarpan; Biochanin A-beta-D-glucoside; Genistein; Rotenone; Genistin; Liquiritigenin; Anhydroglycinol; Coumestrol; Daidzein; Daidzin; (-)-Glyceollin II; (-)-Maackiain; Medicarpin; Ononin; Pisatin; Pratensein; Prunetin; Pseudobaptigenin; Trifolirhizin; 7,4'-Dihydroxyflavone; Isoformononetin; 2'-Hydroxygenistein; 2'-Hydroxybiochanin A; Biochanin A 7-O-(6-O-malonyl-beta-D-glucoside); 2-Hydroxy-2,3-dihydrogenistein; 4',6,7-Trihydroxyisoflavone; Glycitein; Glyceocarpin; 4-Glyceollidin; Glyceollin III; 2,7,4'-Trihydroxyisoflavanone; 7,2'-Dihydroxy-4'-methoxy-isoflavanol; 7-Hydroxy-2',4',5'-trimethoxyisoflavone; 9-Demethylmunduserone; 2,7-Dihydroxy-4'-methoxyisoflavanone; Malonyldaidzin; Malonylgenistin; Glycitin; Malonylglycitin; Formononetin 7-O-(6-O-malonyl-beta-D-glucoside); (-)-Medicocarpin; Medicarpin 3-O-glucoside-6'-malonate; (-)-Vestitol; 2',7-Dihydroxy-4',5'-methylenedioxyisoflavone; (+)-Sophorol; (-)-Sophorol; (+)-Maackiain; (+)-6a-Hydroxymaackiain; (-)-Maackiain-3-O-glucosyl-6''-O-malonate; 6,7,4'-Trihydroxyflavanone; 2,6,7,4'-Tetrahydroxyisoflavanone; 5-Hydroxypseudobaptigenin

[Related pathways]
Flavonoid biosynthesis
